Pathway: Galactose metabolism - Oxalobacter aliiformigenes
KEGG pathway oal00052
Organism: Oxalobacter aliiformigenes (Prokaryotes > Bacteria > Betaproteobacteria > Oxalobacter)
Projected from a reference pathway through KEGG orthologs, so not all of it need apply to this organism.
Class: Metabolism > Carbohydrate metabolism

[Reactions]
  UDP-alpha-D-galactose <=> UDP-glucose. UDP-glucose <=> UDP-alpha-D-galactose (R00291, EC 5.1.3.2). Catalysed by UDP-glucose 4-epimerase: galE (NB647_07645).
  D-Tagatose 6-phosphate <=> D-Tagatose 1,6-bisphosphate. D-Tagatose 6-phosphate + ATP <=> D-Tagatose 1,6-bisphosphate + ADP (R03236, EC 2.7.1.11). Catalysed by ATP-dependent phosphofructokinase / diphosphate-dependent phosphofructokinase: NB647_10030.
  alpha-D-Glucose <=> alpha-D-Glucose 6-phosphate. ATP + alpha-D-Glucose <=> ADP + alpha-D-Glucose 6-phosphate (R01786, EC 2.7.1.2). Catalysed by glucokinase: NB647_08825.
  D-Glucose 1-phosphate <=> UDP-glucose. UTP + D-Glucose 1-phosphate <=> Diphosphate + UDP-glucose (R00289, EC 2.7.7.9). Catalysed by UTP--glucose-1-phosphate uridylyltransferase: galU (NB647_03910), galU (NB647_08990).
  D-Glucose 1-phosphate <=> alpha-D-Glucose 6-phosphate (R00959, EC 5.4.2.2). Catalysed by phosphoglucomutase: NB647_02975.
